2-dehydro-3-deoxy-D-gluconate degradation in Siccibacter turicensis

Class: Carbohydrate acid metabolism. Proteins placed by automatic annotation (unreviewed entries).

Sub-pathway: D-glyceraldehyde 3-phosphate and pyruvate from 2-dehydro-3-deoxy-D-gluconate
Step 2 of 2: 2-dehydro-3-deoxy-phosphogluconate aldolase (EC 4.1.2.14); 2-dehydro-3-deoxy-phosphogluconate/2-dehydro-3-deoxy-6-phosphogalactonate aldolase (EC 4.1.2.55); (4S)-4-hydroxy-2-oxoglutarate aldolase (EC 4.1.3.42). Genes: C7G83_08045 (A0A2P8VKP4)
  2-dehydro-3-deoxy-6-phospho-D-gluconate = D-glyceraldehyde 3-phosphate + pyruvate [RHEA:17089]
  (4S)-4-hydroxy-2-oxoglutarate = glyoxylate + pyruvate [RHEA:35639]
